Phytohormone action > signalling peptides > NCRP (non-cysteine-rich-peptide) category > PIP/PIPL-peptide activity > PIP/PIPL-precursor polypeptide
Glycine max, MapMan bin assignment (MapMan store resource 533)

Identifier: 11.10.1.1.1
Parent bin: Phytohormone action > signalling peptides > NCRP (non-cysteine-rich-peptide) category > PIP/PIPL-peptide activity

Genes assigned to this bin (18):
glyma.01g190200, glyma.20g128300, glyma.01g244000, LOC100526891, glyma.05g099700, LOC100500455, glyma.20g128500, glyma.14g086800, glyma.17g166300, glyma.10g262500, LOC100500558, glyma.20g130100, glyma.17g237600, glyma.17g237700, glyma.06g043600, LOC100782360, LOC100526951, glyma.11g052000
